One subsystem of Gut microbiome atlas model msp_0599, a genome-scale metabolic model of unclassified Prevotella (metagenomic species pangenome msp_0599): 3 reactions.
The model file names no subsystems; reactions are grouped by the subsystem or pathway that their identifiers have in BiGG, VMH, KEGG or MetaCyc, so a group may be only a fragment of its pathway.

1. 4-Nitrophenyl phosphate phosphohydrolase, EC 3.1.3.1, 3.1.3.2, 3.1.3.41
   H2O + 4-Nitrophenyl phosphate → Phosphate + H+ + PNP  (cytosol)

2. NADPH:p-benzoquinone oxidoreductase, EC 1.6.5.6, 1.6.5.2
   NADPH + H+ + Chinone → NADP + Quinol  (cytosol)

3. Nitrile aminohydrolase, EC 3.5.5.1
   2 H2O + Cyanobenzene ⇌ NH3 + Benzoate  (cytosol)

Subsystem: Aminobenzoate degradation